A KEGG organism pathway
Organism: Etheostoma spectabile (orangethroat darter) (Eukaryotes > Animals > Fishes > other Teleostei)
Genes are placed on KEGG's reference pathway by orthology. The organism may not use every step.

Reaction sequence 1
(1) sn-Glycerol 3-phosphate => 1-Acyl-sn-glycerol 3-phosphate. sn-Glycerol 3-phosphate + Acyl-CoA <=> 1-Acyl-sn-glycerol 3-phosphate + CoA (R00851, EC 2.3.1.15). Catalysed by glycerol-3-phosphate O-acyltransferase 1/2: gpam (116671176), gpat2 (116689439); glycerol-3-phosphate O-acyltransferase 3/4: agpat9l (116689630), gpat4 (116689647).
(2) 1-Acyl-sn-glycerol 3-phosphate => Phosphatidate. Phosphatidate + CoA <=> 1-Acyl-sn-glycerol 3-phosphate + Acyl-CoA (R02241, EC 2.3.1.51). Catalysed by lysophosphatidate acyltransferase: agpat2 (116703921); lysocardiolipin and lysophospholipid acyltransferase: 116669660, 116679813; lysophospholipid acyltransferase 1/2: mboat2a (116669600), mboat1 (116690850); lysophosphatidic acid acyltransferase / lysophosphatidylinositol acyltransferase: agpat3 (116697973), agpat4 (116704903); lysophosphatidiate acyltransferase: agpat5 (116705392).
(3) Phosphatidate => 1,2-Diacyl-sn-glycerol. Phosphatidate + H2O <=> 1,2-Diacyl-sn-glycerol + Orthophosphate (R02239, EC 3.1.3.4). Catalysed by phospholipid phosphatase: plpp2a (116669637), 116689883, plpp3 (116695315), plpp2b (116696156), 116699224, 116700449, ppap2d (116703690), plpp1a (116704809); phosphatidate phosphatase LPIN: lpin2 (116672455), 116688058, lpin1a (116693397), lpin2 (116698513), lpin1b (116706448); diacylglycerol diphosphate phosphatase / phosphatidate phosphatase: plpp5 (116689450), plpp4 (116694377).
(4) 1,2-Diacyl-sn-glycerol => Triacylglycerol. Triacylglycerol + CoA <=> 1,2-Diacyl-sn-glycerol + Acyl-CoA (R02251, EC 2.3.1.20). Catalysed by diacylglycerol O-acyltransferase 1: dgat1b (116691471), 116693414, 116693415, dgat1a (116701661); diacylglycerol O-acyltransferase 2: 116677659, mogat3b (116700625), dgat2 (116700701).

Reaction sequence 2
(1) Triacylglycerol => 1,2-Diacyl-sn-glycerol. Triacylglycerol + H2O <=> 1,2-Diacyl-sn-glycerol + Fatty acid (R02250, EC 3.1.1.3). Catalysed by bile salt-stimulated lipase: 116685526, 116689927, 116704324; patatin-like phospholipase domain-containing protein 3: pnpla3 (116673144); pancreatic lipase-related protein 1: 116705651; patatin-like phospholipase domain-containing protein 2: pnpla1 (116692440), 116693591, 116693596, pnpla2 (116694270); hepatic triacylglycerol lipase: lipca (116673255); endothelial lipase: lipg (116689434).
(2) 1,2-Diacyl-sn-glycerol => 1-Acylglycerol. 1,2-Diacyl-sn-glycerol + H2O <=> 1-Acylglycerol + Fatty acid (R02687, EC 3.1.1.3). Catalysed by bile salt-stimulated lipase: 116685526, 116689927, 116704324; patatin-like phospholipase domain-containing protein 3: pnpla3; pancreatic lipase-related protein 1: 116705651; patatin-like phospholipase domain-containing protein 2: pnpla1, 116693591, 116693596, pnpla2; hepatic triacylglycerol lipase: lipca; endothelial lipase: lipg.
(3) 1-Acylglycerol => Glycerol. 1-Acylglycerol + H2O <=> Glycerol + Fatty acid (R01351, EC 3.1.1.23). Catalysed by acylglycerol lipase: mgll (116692572); abhydrolase domain-containing protein 16A: abhd16a (116691241).

Further reactions
  Glycerol => sn-Glycerol 3-phosphate. ATP + Glycerol <=> ADP + sn-Glycerol 3-phosphate (R00847, EC 2.7.1.30). Catalysed by glycerol kinase: gk (116674125), 116697840.
  1-Acylglycerol => 1-Acyl-sn-glycerol 3-phosphate. ATP + 1-Acylglycerol <=> ADP + 1-Acyl-sn-glycerol 3-phosphate (R02757, EC 2.7.1.94). Catalysed by acylglycerol kinase: agk (116693764).
  1-Acylglycerol => 1,2-Diacyl-sn-glycerol. Acyl-CoA + 1-Acylglycerol <=> CoA + 1,2-Diacyl-sn-glycerol (R03755, EC 2.3.1.22). Catalysed by 2-acylglycerol O-acyltransferase 2: mogat3a (116678384), mogat2 (116700437).
  1,2-Diacyl-sn-glycerol => Phosphatidate. ATP + 1,2-Diacyl-sn-glycerol <=> ADP + Phosphatidate (R02240, EC 2.7.1.107). Catalysed by diacylglycerol kinase (ATP): dgki (116673339), dgkza (116673674), 116678966, 116679869, dgkab (116688501), dgkh (116688994), dgkg (116689865), dgkb (116690924), dgkaa (116692058), dgke (116694522), si:dkey-172j4.3 (116707143).
  Digalactosyl-diacylglycerol => 1,2-Diacyl-3-beta-D-galactosyl-sn-glycerol. Digalactosyl-diacylglycerol + H2O <=> 1,2-Diacyl-3-beta-D-galactosyl-sn-glycerol + D-Galactose (R04470, EC 3.2.1.22). Catalysed by alpha-galactosidase: gla (116696733).
  Triacylglycerol => Fatty acid + 1,2-Diacyl-sn-glycerol. Glycerol + Fatty acid <=> Triacylglycerol (R01350, EC 3.1.1.34). Catalysed by lipoprotein lipase: lpla (116695129), lpl2a (116695130).
  1-Acylglycerol => 1,2-Diacyl-sn-glycerol. 2,3-Dehydroacyl-CoA + 1-Acylglycerol <=> CoA + 1,2-Diacyl-sn-glycerol (R03756, EC 2.3.1.22). Catalysed by 2-acylglycerol O-acyltransferase 2: mogat3a, mogat2.
  Glycerone => Glycerone phosphate. ATP + Glycerone <=> ADP + Glycerone phosphate (R01011, EC 2.7.1.29). Catalysed by triose/dihydroxyacetone kinase / FAD-AMP lyase (cyclizing): tkfc (116669506).
  Glycerol <=> D-Glyceraldehyde. Glycerol + NAD+ <=> D-Glyceraldehyde + NADH + H+ (R01036, EC 1.1.1.21). Catalysed by aldehyde reductase: akr1b1.2 (116673259).
  D-Glyceraldehyde <=> D-Glycerate. D-Glyceraldehyde + NAD+ + H2O <=> D-Glycerate + NADH + H+ (R01752, EC 1.2.1.3). Catalysed by aldehyde dehydrogenase (NAD+): 116671899, 116685511, 116690601, aldh3a2b (116700185), aldh16a1 (116702580); aldehyde dehydrogenase family 9 member A1: 116696438, aldh9a1b (116699766); aldehyde dehydrogenase family 7 member A1: aldh7a1 (116696284).
  D-Glycerate => 2-Phospho-D-glycerate. D-Glycerate + ATP <=> 2-Phospho-D-glycerate + ADP (R08572, EC 2.7.1.165). Catalysed by glycerate 2-kinase: glyctk (116688093).
  Glycerol <=> D-Glyceraldehyde. Glycerol + NADP+ <=> D-Glyceraldehyde + NADPH + H+ (R01041, EC 1.1.1.2, 1.1.1.21). Catalysed by alcohol dehydrogenase (NADP+): akr1a1a (116689263), akr1a1b (116695932); aldehyde reductase: akr1b1.2.

Compounds on the reference map, across all species
UDP-glucose; Acyl-CoA; sn-Glycerol 3-phosphate; D-Glucose 1-phosphate; Glycerone phosphate; Glycerol; Fatty acid; Acyl-[acyl-carrier protein]; Glycerone; 3-Phospho-D-glycerate; D-Glycerate; Phosphatidate; Triacylglycerol; D-Glyceraldehyde; 2-Phospho-D-glycerate; 1,2-Diacyl-sn-glycerol; 1-Acyl-sn-glycerol 3-phosphate; 3-Hydroxypropanal; 1-Acylglycerol; Acyl phosphate; Propane-1,3-diol; 1,2-Diacyl-3-beta-D-galactosyl-sn-glycerol; 3-D-Glucosyl-1,2-diacylglycerol; 2-Acyl-3-O-(beta-D-galactosyl)-sn-glycerol; 1,2-Diacyl-3-[3-(alpha-D-N-acetylneuraminyl)-beta-D-galactosyl]-sn-glycerol; 3-beta-D-Galactosyl-sn-glycerol; Digalactosyl-diacylglycerol; Acyl1-monogalactosyl-diacylglycerol; Diglucosyldiacylglycerol; Glycerophosphoglycoglycerolipid; Lipoteichoic acid; 1,2-Diacyl-3-alpha-D-glucosyl-sn-glycerol; alpha-Kojibiosyldiacylglycerol; UDP-6-sulfoquinovose; Sulfoquinovosyldiacylglycerol; Glycerophosphoglycoglycerolipid; Lipoteichoic acid; 1,2-Diacyl-3-O-[beta-D-galactosyl-(1->6)-beta-D-galactosyl]-sn-glycerol

The pathway described above: Glycerolipid metabolism - Etheostoma spectabile (orangethroat darter)
KEGG pathway esp00561
Class: Metabolism > Lipid metabolism

Modules complete in this genome
  Acylglycerol degradation (M00098)
  Triacylglycerol biosynthesis (M00089)

Related pathways
  Glycolysis / Gluconeogenesis; Fatty acid degradation; Glycerophospholipid metabolism
